beta-Alanine metabolism - Erwinia tracheiphila
KEGG pathway etp00410
Organism: Erwinia tracheiphila (Prokaryotes > Bacteria > Enterobacteria > Erwinia)
Genes are placed on KEGG's reference pathway by orthology. The organism may not use every step.
Only part of this genome's gene assignments is listed here.
Class: Metabolism > Metabolism of other amino acids

[Reactions]
3-Oxopropanoate => Acetyl-CoA. 3-Oxopropanoate + CoA + NAD+ <=> Acetyl-CoA + CO2 + NADH + H+ (R00705, EC 1.2.1.18, 1.2.1.27). Catalysed by malonate-semialdehyde dehydrogenase (acetylating) / methylmalonate-semialdehyde dehydrogenase: LU633_21560.
3-Oxopropanoate => Acetyl-CoA. 3-Oxopropanoate + CoA + NADP+ <=> Acetyl-CoA + CO2 + NADPH + H+ (R00706, EC 1.2.1.18). Catalysed by malonate-semialdehyde dehydrogenase (acetylating) / methylmalonate-semialdehyde dehydrogenase: LU633_21560.
beta-Alanine => Pantothenate. ATP + (R)-Pantoate + beta-Alanine <=> AMP + Diphosphate + Pantothenate (R02473, EC 6.3.2.1). Catalysed by pantoate--beta-alanine ligase: panC (LU633_04885).
L-Aspartate => beta-Alanine. L-Aspartate <=> beta-Alanine + CO2 (R00489, EC 4.1.1.11). Catalysed by aspartate 1-decarboxylase: panD (LU633_04880).
